Lipid A biosynthesis in Tissierella Yu-01

Genome GCF_029537395.1 (Tissierellia); 1 of 9 orthologous groups present.

- KdsB, CMP-2-keto-3-deoxyoctulosonic acid synthetase (COG1212; EC 2.7.7.38): P3962_RS09205 (WP_277719147.1, 252 aa)
Not found in this genome: LpxA (COG1043), LpxC (COG0774), LpxD (COG1044), LpxB (COG0763), LpxK (COG1663), KdsA (COG2877), KdtA (COG1519), LpxP (COG1560)
